Organism: Asarcornis scutulata. Proteins placed by automatic annotation (unreviewed entries).

Other members. Genes: Pts (ASASCU_R00713, A0A7K7LAE8)

Pathway: tetrahydrobiopterin biosynthesis (cofactor biosynthesis) in Asarcornis scutulata.
